# Acarbose and validamycin biosynthesis - Qipengyuania citrea
KEGG pathway qci00525
Organism: Qipengyuania citrea (Prokaryotes > Bacteria > Alphaproteobacteria > Qipengyuania)
Projected from a reference pathway through KEGG orthologs, so not all of it need apply to this organism.
Class: Metabolism > Biosynthesis of other secondary metabolites

[Reactions]
* D-Glucose 1-phosphate => dTDP-glucose. dTTP + D-Glucose 1-phosphate <=> Diphosphate + dTDP-glucose (R02328, EC 2.7.7.24). Catalysed by glucose-1-phosphate thymidylyltransferase: rfbA (NCF85_11520).
* dTDP-glucose => dTDP-4-oxo-6-deoxy-D-glucose. dTDP-glucose <=> dTDP-4-oxo-6-deoxy-D-glucose + H2O (R06513, EC 4.2.1.46). Catalysed by dTDP-glucose 4,6-dehydratase: rfbB (NCF85_11535).
